One subsystem of EMBL GEMs Microbacterium sediminis YLB 01, a genome-scale metabolic model of Microbacterium sediminis YLB 01: 67 reactions and 56 genes.
The model file names no subsystems; reactions are grouped by the subsystem or pathway that their identifiers have in BiGG, VMH, KEGG or MetaCyc, so a group may be only a fragment of its pathway.

1. S-Propane-1,2-diol facilitated transport
   (S)-Propane-1,2-diol [extracellular space] ⇌ (S)-Propane-1,2-diol [cytosol]
   Genes: WP_083990861.1

2. 2-dehydro-D-gluconate reductase (NADH)
   H+ + NADH + 2-Dehydro-D-gluconate → D-Gluconate + NAD+  (cytosol)
   Genes: WP_067026594.1

3. Gluconokinase, EC 2.7.1.12
   ATP + D-Gluconate → 6-Phospho-D-gluconate + ADP + H+  (cytosol)
   Genes: WP_067028368.1

4. 2-dehydro-D-gluconate reductase (NADPH), EC 1.1.1.215
   H+ + NADPH + 2-Dehydro-D-gluconate → D-Gluconate + NADP+  (cytosol)
   Genes: WP_067026594.1

5. N-acetylmuramate 6-phosphate hydrolase, EC 4.2.1.126
   N-acetylmuramate 6-phosphate + H2O → N-Acetyl-D-glucosamine 6-phosphate + D-Lactate  (cytosol)
   Genes: WP_067022782.1

6. N-acetylglucosamine-6-phosphate deacetylase, EC 3.5.1.25
   N-Acetyl-D-glucosamine 6-phosphate + H2O → Acetate + D-Glucosamine 6-phosphate  (cytosol)
   Genes: WP_067027777.1

7. Glucosamine-6-phosphate deaminase, EC 3.5.99.6
   D-Glucosamine 6-phosphate + H2O → D-Fructose 6-phosphate + Ammonium  (cytosol)
   Genes: WP_067027575.1

8. Mannitol-1-phosphate 5-dehydrogenase, EC 1.1.1.17
   D-Mannitol 1-phosphate + NAD+ ⇌ D-Fructose 6-phosphate + H+ + NADH  (cytosol)
   Genes: WP_067025673.1

9. Mannose-6-phosphate isomerase, EC 5.3.1.8
   D-Mannose 6-phosphate ⇌ D-Fructose 6-phosphate  (cytosol)
   Genes: WP_067025658.1 or WP_067025875.1 or WP_067026233.1

10. Sorbitol-6-phosphate dehydrogenase, EC 1.1.1.140
   NAD+ + D-Sorbitol 6-phosphate ⇌ D-Fructose 6-phosphate + H+ + NADH  (cytosol)
   Genes: WP_067028237.1

11. Alcohol dehydrogenase (methanol), EC 1.1.1.244
   Methanol + NAD+ ⇌ Formaldehyde + H+ + NADH  (cytosol)

12. Alcohol dehydrogenase (glycerol), EC 1.1.1.72
   D-Glyceraldehyde + H+ + NADH ⇌ Glycerol + NAD+  (cytosol)
   Genes: WP_067028340.1 or WP_067028343.1

13. Glycerol kinase, EC 2.7.1.30
   ATP + Glycerol → ADP + Glycerol 3-phosphate + H+  (cytosol)
   Genes: WP_067023788.1

14. Glycerol-3-phosphate dehydrogenase (NADP), EC 1.1.1.94
   Glycerol 3-phosphate + NADP+ ⇌ Dihydroxyacetone phosphate + H+ + NADPH  (cytosol)
   Genes: WP_067023911.1

15. Alcohol dehydrogenase (butanol), EC 1.1.1, 1.1.1.-
   NAD+ + Butanol ⇌ Butanal + H+ + NADH  (cytosol)

16. Aldehyde dehydrogenase (butanal, NAD)
   Butanal + H2O + NAD+ → Butyrate (n-C4:0) + 2 H+ + NADH  (cytosol)
   Genes: WP_067028342.1

17. Aldehyde dehydrogenase (phenylacetaldehyde, NAD), EC 1.2.1.5
   H2O + NAD+ + Phenylacetaldehyde ⇌ 2 H+ + NADH + Phenylacetic acid  (cytosol)
   Genes: WP_067024509.1

18. Allantoate amidohydrolase, EC 3.5.3.9
   Allantoate + 2 H+ + 2 H2O → CO2 + 2 Ammonium + (-)-Ureidoglycolate  (cytosol)
   Genes: WP_067026587.1

19. Altronate hydrolase, EC 4.2.1.7
   D-Altronate → 2-Dehydro-3-deoxy-D-gluconate + H2O  (cytosol)

20. 2-dehydro-3-deoxygluconokinase, EC 2.7.1.45
   2-Dehydro-3-deoxy-D-gluconate + ATP → 2-Dehydro-3-deoxy-D-gluconate 6-phosphate + ADP + H+  (cytosol)
   Genes: WP_067026938.1

21. Arginine deiminase, EC 3.5.3.6
   L-Arginine + H2O → L-Citrulline + Ammonium  (cytosol)
   Genes: WP_083990869.1

22. Cytidine hydrolase, EC 3.2.2.8
   Cytidine + H2O → Cytosine + D-Ribose  (cytosol)
   Genes: WP_067026160.1 or WP_067026356.1

23. Ribokinase, EC 2.7.1.15
   ATP + D-Ribose → ADP + H+ + Alpha-D-Ribose 5-phosphate  (cytosol)
   Genes: WP_067026713.1

24. Deoxyribokinase, EC 2.7.1.15
   ATP + Deoxyribose → 2-Deoxy-D-ribose 5-phosphate + ADP + H+  (cytosol)
   Genes: WP_067026713.1

25. Deoxyribose-phosphate aldolase, EC 4.1.2.4
   2-Deoxy-D-ribose 5-phosphate → Acetaldehyde + Glyceraldehyde 3-phosphate  (cytosol)
   Genes: WP_067025838.1

26. Aldehyde dehydrogenase (acetaldehyde, NAD), EC 1.2.1.5
   Acetaldehyde + H2O + NAD+ → Acetate + 2 H+ + NADH  (cytosol)
   Genes: WP_067028342.1

27. L-galactonate oxidoreductase, EC 1.1.1.
   L-Galactonate + NAD+ → H+ + NADH + D-Tagaturonate  (cytosol)
   Genes: WP_067026934.1

28. Tagaturonate reductase, EC 1.1.1.58
   D-Altronate + NAD+ ⇌ H+ + NADH + D-Tagaturonate  (cytosol)

29. A-galactosidase (melibiose), EC 3.2.1.22
   H2O + Melibiose → D-Galactose + D-Glucose  (cytosol)
   Genes: WP_067026623.1

30. Galactokinase, EC 2.7.1.6
   ATP + D-Galactose ⇌ ADP + Alpha-D-Galactose 1-phosphate + H+  (cytosol)
   Genes: WP_067028382.1

31. Xylose isomerase, EC 5.3.1.5
   D-Glucose ⇌ D-Fructose  (cytosol)
   Genes: WP_067026725.1

32. Hexokinase (D-fructose:ATP), EC 2.7.1.4
   ATP + D-Fructose → ADP + D-Fructose 6-phosphate + H+  (cytosol)
   Genes: WP_067025128.1

33. 3-hydroxyadipyl-CoA dehydrogenase (NAD+), EC 1.1.1.35
   (3S)-3-Hydroxyadipyl-CoA + NAD+ ⇌ H+ + NADH + 3-Oxoadipyl-CoA  (cytosol)
   Genes: WP_067027698.1 or WP_083990880.1

34. Hydroxypyruvate isomerase, EC 5.3.1.22
   Hydroxypyruvate ⇌ 2-Hydroxy-3-oxopropanoate  (cytosol)
   Genes: WP_067025585.1

35. Tartronate semialdehyde reductase, EC 1.1.1.60
   2-Hydroxy-3-oxopropanoate + H+ + NADH ⇌ (R)-Glycerate + NAD+  (cytosol)
   Genes: WP_067027720.1

36. Hydroxypyruvate reductase (NADH), EC 1.1.1.81
   H+ + Hydroxypyruvate + NADH → (R)-Glycerate + NAD+  (cytosol)
   Genes: WP_067025866.1 or WP_067026594.1

37. Hydroxypyruvate reductase (NADPH), EC 1.1.1.81
   H+ + Hydroxypyruvate + NADPH → (R)-Glycerate + NADP+  (cytosol)
   Genes: WP_067026594.1

38. Ketoinositol reductase
   Myo-Inositol + NADP+ ⇌ H+ + NADPH + 2-Inosose  (cytosol)

39. B-galactosidase, EC 3.2.1.23
   H2O + Lactose → D-Galactose + D-Glucose  (cytosol)
   Genes: WP_067028392.1

40. B-galactosidase, EC 3.2.1.23
   H2O + Lactose → D-Galactose + D-Glucose  (periplasm)

41. Lactaldehyde dehydrogenase, EC 1.2.1.22
   H2O + L-Lactaldehyde + NAD+ → 2 H+ + L-Lactate + NADH  (cytosol)
   Genes: WP_067028340.1 or WP_067028342.1

42. 2-methylcitrate synthase, EC 2.3.3.5
   H2O + Oxaloacetate + Propanoyl-CoA → 2-Methylcitrate + CoA + H+  (cytosol)

43. 2-methylcitrate dehydratase, EC 4.2.1.79
   2-Methylcitrate → Cis-2-Methylaconitate + H2O  (cytosol)
   Genes: WP_067026962.1

44. 2-methylisocitrate dehydratase, EC 4.2.1.99
   Cis-2-Methylaconitate + H2O ⇌ Methylisocitrate  (cytosol)

45. Methylisocitrate lyase, EC 4.1.3.30
   Methylisocitrate ⇌ Pyruvate + Succinate  (cytosol)
   Genes: WP_067026960.1

46. Maltodextrin phosphorylase (maltoheptaose), EC 2.4.1.1
   Maltoheptaose + Phosphate ⇌ D-Glucose 1-phosphate + Maltohexaose  (cytosol)

47. Maltodextrin phosphorylase (maltopentaose), EC 2.4.1.1
   Maltopentaose + Phosphate ⇌ D-Glucose 1-phosphate + Maltotetraose  (cytosol)

48. Maltodextrin phosphorylase (maltohexaose), EC 2.4.1.1
   Maltohexaose + Phosphate ⇌ D-Glucose 1-phosphate + Maltopentaose  (cytosol)

49. Phosphoglucomutase, EC 5.4.2.5
   D-Glucose 1-phosphate ⇌ D-Glucose 6-phosphate  (cytosol)
   Genes: WP_067025099.1 or WP_083991009.1

50. Alpha,alpha-trehalose-phosphate synthase (UDP-forming), EC 2.4.1.15
   D-Glucose 6-phosphate + UDPglucose → H+ + Alpha,alpha'-Trehalose 6-phosphate + UDP  (cytosol)
   Genes: WP_067022806.1

51. Trehalose-6-phosphate hydrolase, EC 3.2.1.93
   H2O + Alpha,alpha'-Trehalose 6-phosphate → D-Glucose 6-phosphate + D-Glucose  (cytosol)
   Genes: WP_067026777.1

52. Trehalose-phosphatase, EC 3.1.3.12
   H2O + Alpha,alpha'-Trehalose 6-phosphate → Phosphate + Trehalose  (cytosol)
   Genes: WP_067022809.1 or (WP_067022809.1 and WP_067027513.1)

53. Maltose trehalose isomerase, EC 5.4.99.16
   Trehalose ⇌ Maltose  (cytosol)
   Genes: WP_067028675.1

54. Maltooligosyltrehalose synthase (maltotetraose)
   Maltotetraose → Maltosyltrehalose  (cytosol)

55. Maltooligosyltrehalose trehalohydrolase (maltosyltrehalose)
   H2O + Maltosyltrehalose → Maltose + Trehalose  (cytosol)

56. 2-oxopent-4-enoate hydratase, EC 4.2.1.80
   H2O + 2-Oxopent-4-enoate → 4-Hydroxy-2-oxopentanoate  (cytosol)

57. Phosphoglycolate phosphatase, EC 3.1.3.18
   2-Phosphoglycolate + H2O → Glycolate + Phosphate  (cytosol)
   Genes: WP_067025528.1 or WP_067028189.1 or WP_083991009.1

58. Glycolate oxidase
   Glycolate + Ubiquinone-8 → Glyoxylate + Ubiquinol-8  (cytosol)
   Genes: WP_067027566.1

59. Glycolate oxidase
   Glycolate + Menaquinone 8 → Glyoxylate + Menaquinol 8  (cytosol)
   Genes: WP_067027566.1

60. Glycolate oxidase
   2-Demethylmenaquinone 8 + Glycolate → 2-Demethylmenaquinol 8 + Glyoxylate  (cytosol)
   Genes: WP_067027566.1

61. Phosphomannomutase, EC 5.4.2.8
   D-Mannose 1-phosphate ⇌ D-Mannose 6-phosphate  (cytosol)
   Genes: WP_067024658.1 or WP_067024787.1 or WP_067025692.1 or WP_067026328.1

62. Mannose 6-phosphate phosphatase
   H2O + D-Mannose 6-phosphate → D-Mannose + Phosphate  (cytosol)
   Genes: WP_067027366.1

63. Sucrose hydrolyzing enzyme, EC 3.2.1.48
   H2O + Sucrose → D-Fructose + D-Glucose  (cytosol)

64. UDPglucose 4-epimerase, EC 5.1.3.2
   UDPglucose ⇌ UDPgalactose  (cytosol)
   Genes: WP_067025326.1 or WP_067026332.1

65. Uridine hydrolase, EC 3.2.2.3
   H2O + Uridine → D-Ribose + Uracil  (cytosol)
   Genes: WP_067026160.1 or WP_067026356.1

66. Xylose isomerase, EC 5.3.1.5
   D-Xylose ⇌ D-Xylulose  (cytosol)
   Genes: WP_067026725.1

67. Xylulokinase, EC 2.7.1.17
   ATP + D-Xylulose → ADP + H+ + D-Xylulose 5-phosphate  (cytosol)
   Genes: WP_067025873.1 or WP_067026723.1

Genes: WP_083990861.1, WP_067026594.1, WP_067022782.1, WP_067027777.1, WP_067028340.1, WP_067028343.1, WP_067024509.1, WP_067028342.1, WP_067026587.1, WP_083990869.1, WP_067026160.1, WP_067026356.1, WP_067026938.1, WP_067026713.1, WP_067025838.1, WP_067023911.1, WP_067027575.1, WP_067026934.1, WP_067028382.1, WP_067026623.1, WP_067027566.1, WP_067023788.1, WP_067028368.1, WP_067027698.1, WP_083990880.1, WP_067025128.1, WP_067025585.1, WP_067025866.1, WP_067028392.1, WP_067025673.1, WP_067025658.1, WP_067025875.1, WP_067026233.1, WP_067026962.1, WP_067026960.1, WP_067027366.1, WP_067028675.1, WP_067025528.1, WP_067028189.1, WP_083991009.1, WP_067025099.1, WP_067024658.1, WP_067024787.1, WP_067025692.1, WP_067026328.1, WP_067028237.1, WP_067026777.1, WP_067022809.1, WP_067027513.1, WP_067022806.1, WP_067027720.1, WP_067025326.1, WP_067026332.1, WP_067026725.1, WP_067025873.1, WP_067026723.1

Subsystem: Alternate Carbon Metabolism